KBase model GCF_000011745.1: Sulfur metabolism
Organism: Candidatus Blochmanniella pennsylvanica str. BPEN
3 reactions and 3 genes.
The model file names no subsystems; reactions are grouped by the subsystem or pathway that their identifiers have in BiGG, VMH, KEGG or MetaCyc, so a group may be only a fragment of its pathway.

1. AMP,sulfite:thioredoxin-disulfide oxidoreductase(adenosine-5'-phosphosulfate-forming) (rxn05256_c0), EC 1.8.4.10
   APS + trdrd => AMP + H+ + Sulfite + trdox  (cytosol)
   Genes: BPEN_RS00810

2. hydrogen-sulfide:NADP+ oxidoreductase (rxn00623_c0), EC 1.8.1.2, 1.8.2.2
   3 H2O + 3 NADP + H2S <=> 3 NADPH + 3 H+ + Sulfite  (cytosol)
   Genes: BPEN_RS00800 and BPEN_RS00805

3. adenosine 3',5'-bisphosphate,sulfite:oxidized-thioredoxin oxidoreductase (3'-phosphoadenosine-5'-phosphosulfate -forming) (rxn05239_c0), EC 1.8.4.8
   3-phosphoadenylylsulfate + trdrd => Adenosine 3-5-bisphosphate + H+ + Sulfite + trdox  (cytosol)
   Genes: BPEN_RS00810

Genes: BPEN_RS00810, BPEN_RS00800, BPEN_RS00805